Organism: Nocardia transvalensis. Proteins placed by automatic annotation (unreviewed entries).

Sub-pathway: dimethylallyl diphosphate from (2E)-4-hydroxy-3-methylbutenyl diphosphate
Step 1 of 1: 4-hydroxy-3-methylbut-2-enyl diphosphate reductase (EC 1.17.7.4). Genes: ispH (BJY24_001437, A0A7W9UHB9)
  isopentenyl diphosphate + 2 oxidized [2Fe-2S]-[ferredoxin] + H2O = (2E)-4-hydroxy-3-methylbut-2-enyl diphosphate + 2 reduced [2Fe-2S]-[ferredoxin] + 2 H(+) [RHEA:24488]
  dimethylallyl diphosphate + 2 oxidized [2Fe-2S]-[ferredoxin] + H2O = (2E)-4-hydroxy-3-methylbut-2-enyl diphosphate + 2 reduced [2Fe-2S]-[ferredoxin] + 2 H(+) [RHEA:24825]
Step 1 of 1: 4-hydroxy-3-methylbut-2-enyl diphosphate reductase (EC 1.17.7.4). Genes: ispH (BJY24_006327, A0A7W9UM54)
  dimethylallyl diphosphate + 2 oxidized [2Fe-2S]-[ferredoxin] + H2O = (2E)-4-hydroxy-3-methylbut-2-enyl diphosphate + 2 reduced [2Fe-2S]-[ferredoxin] + 2 H(+) [RHEA:24825]
  isopentenyl diphosphate + 2 oxidized [2Fe-2S]-[ferredoxin] + H2O = (2E)-4-hydroxy-3-methylbut-2-enyl diphosphate + 2 reduced [2Fe-2S]-[ferredoxin] + 2 H(+) [RHEA:24488]

Sub-pathway: dimethylallyl diphosphate from isopentenyl diphosphate
Step 1 of 1: isopentenyl-diphosphate Delta-isomerase (EC 5.3.3.2). Genes: idi (BJY24_006614, A0A7W9ULU8)
  isopentenyl diphosphate = dimethylallyl diphosphate [RHEA:23284]

Pathway: dimethylallyl diphosphate biosynthesis (isoprenoid biosynthesis) in Nocardia transvalensis.
